Urea cycle in Taylorella asinigenitalis MCE3

Class: Nitrogen metabolism. Proteins placed by automatic annotation (unreviewed entries).

Sub-pathway: L-ornithine and urea from L-arginine
Step 1 of 1: arginase (EC 3.5.3.1). Genes: TASI_1557 (G4QBV0)
  L-arginine + H2O = urea + L-ornithine [RHEA:20569]
